One subsystem of EMBL GEMs Leifsonia aquatica ATCC 14665, a genome-scale metabolic model of Leifsonia aquatica ATCC 14665: 3 reactions and 3 genes.
The model file names no subsystems; reactions are grouped by the subsystem or pathway that their identifiers have in BiGG, VMH, KEGG or MetaCyc, so a group may be only a fragment of its pathway.

1. Acetyl CoA C acyltransferase  decanoyl CoA, EC 2.3.1.16
   Acetyl-CoA + Decanoyl CoA <=> 3-Oxododecanoyl-CoA + Coenzyme A  (cytosol)
   Genes: WP_021764479.1

2. Acyl CoA dehydrogenase  decanoyl CoA, EC 1.1.1, 1.3.99.3
   Nicotinamide adenine dinucleotide + Decanoyl CoA <=> Trans-Dec-2-enoyl-CoA + H+ + Nicotinamide adenine dinucleotide - reduced  (cytosol)

3. B-ketoacyl synthetase (n-C14:0), EC 2.3.1.41
   Acetyl-CoA + 17 H+ + 6 Malonyl-CoA + 12 Nicotinamide adenine dinucleotide phosphate - reduced => 6 CO2 + 7 Coenzyme A + 5 H2O + 12 Nicotinamide adenine dinucleotide phosphate + Tetradecanoate (n-C14:0)  (cytosol)
   Genes: WP_021765218.1 and WP_039923790.1

Subsystem: Lipids